# Phosphatidylinositol signaling system - Rhododendron vialii
KEGG pathway rvl04070
Organism: Rhododendron vialii (Eukaryotes > Plants > Eudicots > Heath family)
The steps and any description are KEGG's general ones. This genome's genes are matched to them by orthology.
Class: Environmental Information Processing > Signal transduction

## Reactions
* 1D-myo-Inositol 3-phosphate => myo-Inositol. 1D-myo-Inositol 3-phosphate + H2O <=> myo-Inositol + Orthophosphate (R01187, EC 3.1.3.25). Catalysed by myo-inositol-1(or 4)-monophosphatase: 131313358, 131313770; inositol-phosphate phosphatase / L-galactose 1-phosphate phosphatase: 131310556, 131312893; inositol-phosphate phosphatase / L-galactose 1-phosphate phosphatase / histidinol-phosphatase: 131307958, 131325178.
* myo-Inositol + CDP-diacylglycerol => 1-Phosphatidyl-D-myo-inositol. CDP-diacylglycerol + myo-Inositol <=> CMP + 1-Phosphatidyl-D-myo-inositol (R01802, EC 2.7.8.11). Catalysed by CDP-diacylglycerol--inositol 3-phosphatidyltransferase: 131310504, 131325286.
* 1-Phosphatidyl-D-myo-inositol => 1,2-Diacyl-sn-glycerol + Inositol 1-phosphate. 1-Phosphatidyl-D-myo-inositol + H2O <=> Inositol 1-phosphate + 1,2-Diacyl-sn-glycerol (R03332, EC 3.1.4.11). Catalysed by phosphatidylinositol phospholipase C, delta: 131301625, 131314308, 131320540, 131333710.
* Inositol 1-phosphate => myo-Inositol. Inositol 1-phosphate + H2O <=> myo-Inositol + Orthophosphate (R01185, EC 3.1.3.25). Catalysed by myo-inositol-1(or 4)-monophosphatase: 131313358, 131313770; inositol-phosphate phosphatase / L-galactose 1-phosphate phosphatase: 131310556, 131312893; inositol-phosphate phosphatase / L-galactose 1-phosphate phosphatase / histidinol-phosphatase: 131307958, 131325178.
* 1,2-Diacyl-sn-glycerol => Phosphatidate. ATP + 1,2-Diacyl-sn-glycerol <=> ADP + Phosphatidate (R02240, EC 2.7.1.107). Catalysed by diacylglycerol kinase (ATP): 131299199, 131303588, 131311935, 131320873, 131321933, 131322689, 131329864, 131330575, 131333042.
* Phosphatidate => CDP-diacylglycerol. CTP + Phosphatidate <=> Diphosphate + CDP-diacylglycerol (R01799, EC 2.7.7.41). Catalysed by phosphatidate cytidylyltransferase: 131315207, 131329589, 131333154.
* 1-Phosphatidyl-D-myo-inositol => 1-Phosphatidyl-1D-myo-inositol 4-phosphate. ATP + 1-Phosphatidyl-D-myo-inositol <=> ADP + 1-Phosphatidyl-1D-myo-inositol 4-phosphate (R03361, EC 2.7.1.67). Catalysed by phosphatidylinositol 4-kinase A: 131307898; phosphatidylinositol 4-kinase B: 131303773.
* 1-Phosphatidyl-1D-myo-inositol 4-phosphate => 1-Phosphatidyl-D-myo-inositol 4,5-bisphosphate. ATP + 1-Phosphatidyl-1D-myo-inositol 4-phosphate <=> ADP + 1-Phosphatidyl-D-myo-inositol 4,5-bisphosphate (R03469, EC 2.7.1.68). Catalysed by 1-phosphatidylinositol-4-phosphate 5-kinase: 131308676, 131308797, 131320367, 131320973, 131329826, 131334755.
* 1-Phosphatidyl-D-myo-inositol 4,5-bisphosphate => D-myo-Inositol 1,4,5-trisphosphate + 1,2-Diacyl-sn-glycerol. 1-Phosphatidyl-D-myo-inositol 4,5-bisphosphate + H2O <=> D-myo-Inositol 1,4,5-trisphosphate + 1,2-Diacyl-sn-glycerol (R03435, EC 3.1.4.11). Catalysed by phosphatidylinositol phospholipase C, delta: 131301625, 131314308, 131320540, 131333710.
* 1D-myo-Inositol 1,4-bisphosphate => myo-Inositol 4-phosphate. 1D-myo-Inositol 1,3,4-trisphosphate + H2O <=> D-myo-Inositol 3,4-bisphosphate + Orthophosphate (R03427, EC 3.1.3.57). Catalysed by 3'(2'), 5'-bisphosphate nucleotidase / inositol polyphosphate 1-phosphatase: 131336137.
* myo-Inositol 4-phosphate => myo-Inositol. myo-Inositol 4-phosphate + H2O <=> myo-Inositol + Orthophosphate (R01186, EC 3.1.3.25). Catalysed by myo-inositol-1(or 4)-monophosphatase: 131313358, 131313770; inositol-phosphate phosphatase / L-galactose 1-phosphate phosphatase: 131310556, 131312893; inositol-phosphate phosphatase / L-galactose 1-phosphate phosphatase / histidinol-phosphatase: 131307958, 131325178.
* 1D-myo-Inositol 1,3,4-trisphosphate => D-myo-Inositol 3,4-bisphosphate. 1D-myo-Inositol 1,4-bisphosphate + H2O <=> myo-Inositol 4-phosphate + Orthophosphate (R03393, EC 3.1.3.57). Catalysed by 3'(2'), 5'-bisphosphate nucleotidase / inositol polyphosphate 1-phosphatase: 131336137.
* 1D-myo-Inositol 1,3,4-trisphosphate => 1D-myo-Inositol 1,3,4,6-tetrakisphosphate. ATP + 1D-myo-Inositol 1,3,4-trisphosphate <=> ADP + 1D-myo-Inositol 1,3,4,6-tetrakisphosphate (R03429, EC 2.7.1.159). Catalysed by inositol-1,3,4-trisphosphate 5/6-kinase / inositol-tetrakisphosphate 1-kinase: 131307817, 131329216, 131333700.
* 1D-myo-Inositol 1,3,4,6-tetrakisphosphate => 1D-myo-Inositol 1,3,4,5,6-pentakisphosphate. ATP + 1D-myo-Inositol 1,3,4,6-tetrakisphosphate <=> ADP + 1D-myo-Inositol 1,3,4,5,6-pentakisphosphate (R03478, EC 2.7.1.140). Catalysed by inositol-polyphosphate multikinase: 131312035, 131335278.
* 1D-myo-Inositol 1,3,4,5,6-pentakisphosphate => Phytic acid. Phytic acid + ADP <=> 1D-myo-Inositol 1,3,4,5,6-pentakisphosphate + ATP (R05202, EC 2.7.1.158). Catalysed by inositol-pentakisphosphate 2-kinase: 131330993, 131333938, 131333939.
* Phytic acid => 1-Diphosinositol pentakisphosphate. ATP + Phytic acid <=> ADP + 1-Diphosinositol pentakisphosphate (R05799, EC 2.7.4.24). Catalysed by inositol-hexakisphosphate/diphosphoinositol-pentakisphosphate 1-kinase: 131304891.
* 5-PP-InsP5 => 1D-myo-Inositol 1,5-bis(diphosphate) 2,3,4,6-tetrakisphosphate. ATP + 5-PP-InsP5 <=> ADP + 1D-myo-Inositol 1,5-bis(diphosphate) 2,3,4,6-tetrakisphosphate (R08964, EC 2.7.4.24). Catalysed by inositol-hexakisphosphate/diphosphoinositol-pentakisphosphate 1-kinase: 131304891.
* 1D-myo-Inositol 1,3,4,5-tetrakisphosphate => 1D-myo-Inositol 1,3,4,5,6-pentakisphosphate. ATP + 1D-myo-Inositol 1,3,4,5-tetrakisphosphate <=> ADP + 1D-myo-Inositol 1,3,4,5,6-pentakisphosphate (R10953, EC 2.7.1.151). Catalysed by inositol-polyphosphate multikinase: 131312035, 131335278.
* D-myo-Inositol 1,4,5-trisphosphate => 1D-myo-Inositol 1,4,5,6-tetrakisphosphate. ATP + D-myo-Inositol 1,4,5-trisphosphate <=> ADP + 1D-myo-Inositol 1,4,5,6-tetrakisphosphate (R05800, EC 2.7.1.151). Catalysed by inositol-polyphosphate multikinase: 131312035, 131335278.
* 1D-myo-Inositol 1,4,5,6-tetrakisphosphate => 1D-myo-Inositol 1,3,4,5,6-pentakisphosphate. ATP + 1D-myo-Inositol 1,4,5,6-tetrakisphosphate <=> ADP + 1D-myo-Inositol 1,3,4,5,6-pentakisphosphate (R05801, EC 2.7.1.151). Catalysed by inositol-polyphosphate multikinase: 131312035, 131335278.
* 1-Phosphatidyl-1D-myo-inositol 3-phosphate => 1-Phosphatidyl-D-myo-inositol. 1-Phosphatidyl-1D-myo-inositol 3-phosphate + H2O <=> 1-Phosphatidyl-D-myo-inositol + Orthophosphate (R03363, EC 3.1.3.67). Catalysed by phosphatidylinositol-3,4,5-trisphosphate 3-phosphatase and dual-specificity protein phosphatase PTEN: 131303835, 131308535, 131335126.
* 1-Phosphatidyl-D-myo-inositol => 1-Phosphatidyl-1D-myo-inositol 3-phosphate. ATP + 1-Phosphatidyl-D-myo-inositol <=> ADP + 1-Phosphatidyl-1D-myo-inositol 3-phosphate (R03362, EC 2.7.1.137). Catalysed by phosphatidylinositol 3-kinase: 131310930.
* 1-Phosphatidyl-1D-myo-inositol 3-phosphate => 1-Phosphatidyl-1D-myo-inositol 3,5-bisphosphate. ATP + 1-Phosphatidyl-1D-myo-inositol 3-phosphate <=> ADP + 1-Phosphatidyl-1D-myo-inositol 3,5-bisphosphate (R05802, EC 2.7.1.150). Catalysed by 1-phosphatidylinositol-3-phosphate 5-kinase: 131301898, 131329432, 131335537.
* 1-Phosphatidyl-1D-myo-inositol 3,5-bisphosphate => 1-Phosphatidyl-1D-myo-inositol 5-phosphate. 1-Phosphatidyl-1D-myo-inositol 3,5-bisphosphate + H2O <=> 1-Phosphatidyl-1D-myo-inositol 5-phosphate + Orthophosphate (R10928, EC 3.1.3.95). Catalysed by myotubularin-related protein 1/2: 131318657.
* Phosphatidylinositol-3,4,5-trisphosphate => 1-Phosphatidyl-D-myo-inositol 4,5-bisphosphate. Phosphatidylinositol-3,4,5-trisphosphate + H2O <=> 1-Phosphatidyl-D-myo-inositol 4,5-bisphosphate + Orthophosphate (R04513, EC 3.1.3.67). Catalysed by phosphatidylinositol-3,4,5-trisphosphate 3-phosphatase and dual-specificity protein phosphatase PTEN: 131303835, 131308535, 131335126.
* 1-Phosphatidyl-1D-myo-inositol 4-phosphate => 1,2-Diacyl-sn-glycerol + 1D-myo-Inositol 1,4-bisphosphate. 1-Phosphatidyl-1D-myo-inositol 4-phosphate + H2O <=> 1D-myo-Inositol 1,4-bisphosphate + 1,2-Diacyl-sn-glycerol (R10952, EC 3.1.4.11). Catalysed by phosphatidylinositol phospholipase C, delta: 131301625, 131314308, 131320540, 131333710.
* 1-Phosphatidyl-1D-myo-inositol 4-phosphate => 1-Phosphatidyl-D-myo-inositol. 1-Phosphatidyl-1D-myo-inositol 4-phosphate + H2O <=> 1-Phosphatidyl-D-myo-inositol + Orthophosphate (R11680, EC 3.1.3.-). Catalysed by phosphatidylinositol 4-phosphatase: 131299071, 131326026.
* 1-Phosphatidyl-D-myo-inositol => 1-Phosphatidyl-1D-myo-inositol 5-phosphate. ATP + 1-Phosphatidyl-D-myo-inositol <=> ADP + 1-Phosphatidyl-1D-myo-inositol 5-phosphate (R10951, EC 2.7.1.150). Catalysed by 1-phosphatidylinositol-3-phosphate 5-kinase: 131301898, 131329432, 131335537.

## Other genes on the map
* 131304230: probable calcium-binding protein CML46 [K02183]
* 131312497: calmodulin-7 [K02183]
* 131312498: calmodulin-7 [K02183]
* 131313489: calmodulin-like [K02183]
* 131315915: calcium-binding protein CP1-like [K02183]
* 131319168: calmodulin-7 [K02183]
* 131323225: calcium-binding protein CP1-like [K02183]
* 131336278: probable calcium-binding protein CML45 [K02183]
* 131336285: probable calcium-binding protein CML45 [K02183]
